EMBL GEMs Aeromonas molluscorum 848: Membrane Lipid Metabolism
Organism: Aeromonas molluscorum 848
57 reactions and 29 genes.
The model file names no subsystems; reactions are grouped by the subsystem or pathway that their identifiers have in BiGG, VMH, KEGG or MetaCyc, so a group may be only a fragment of its pathway.

1. Acyl-CoA dehydrogenase (butanoyl-CoA) (ACOAD1f), EC 1.3.99.3
   Butanoyl-CoA + FAD ⇌ Crotonoyl-CoA + FADH2  (cytosol)
   Genes: WP_005893853.1 or WP_005907175.1 or WP_005908043.1

2. 3-hydroxyacyl-CoA dehydratase (3-hydroxybutanoyl-CoA) (ECOAH1), EC 4.2.1.55
   (S)-3-Hydroxybutanoyl-CoA ⇌ Crotonoyl-CoA + H2O  (cytosol)
   Genes: WP_005903820.1 or WP_005908042.1 or WP_005912654.1 or WP_040319257.1

3. Acyl-CoA dehydrogenase (hexanoyl-CoA) (ACOAD2f), EC 1.3.99.3
   FAD + Hexanoyl-CoA (n-C6:0CoA) ⇌ FADH2 + Trans-Hex-2-enoyl-CoA  (cytosol)
   Genes: WP_005893853.1 or WP_005907175.1 or WP_005908043.1

4. 3-hydroxyacyl-CoA dehydratase (3-hydroxyhexanoyl-CoA) (ECOAH2), EC 4.2.1.74
   (S)-3-Hydroxyhexanoyl-CoA ⇌ H2O + Trans-Hex-2-enoyl-CoA  (cytosol)
   Genes: WP_005903820.1 or WP_005908042.1 or WP_005912654.1 or WP_040319257.1

5. Acyl-CoA dehydrogenase (octanoyl-CoA) (ACOAD3f), EC 1.3.99.3
   FAD + Octanoyl-CoA (n-C8:0CoA) ⇌ FADH2 + Trans-Oct-2-enoyl-CoA  (cytosol)
   Genes: WP_005893853.1 or WP_005907175.1

6. 3-hydroxyacyl-CoA dehydratase (3-hydroxyoctanoyl-CoA) (ECOAH3), EC 4.2.1.74
   (S)-3-Hydroxyoctanoyl-CoA ⇌ H2O + Trans-Oct-2-enoyl-CoA  (cytosol)
   Genes: WP_005903820.1 or WP_005908042.1 or WP_005912654.1 or WP_040319257.1

7. Acyl-CoA dehydrogenase (dodecanoyl-CoA) (ACOAD5f), EC 1.3.99.3
   Dodecanoyl-CoA (n-C12:0CoA) + FAD → Trans-Dodec-2-enoyl-CoA + FADH2  (cytosol)
   Genes: WP_005893853.1 or WP_005907175.1

8. 3-hydroxyacyl-CoA dehydratase (3-hydroxydodecanoyl-CoA) (ECOAH5), EC 4.2.1.74
   (S)-3-Hydroxydodecanoyl-CoA ⇌ Trans-Dodec-2-enoyl-CoA + H2O  (cytosol)
   Genes: WP_005903820.1 or WP_005908042.1 or WP_005912654.1 or WP_040319257.1

9. Acyl-CoA dehydrogenase (tetradecanoyl-CoA) (ACOAD6f), EC 1.3.99.3
   FAD + Tetradecanoyl-CoA (n-C14:0CoA) ⇌ FADH2 + Trans-Tetradec-2-enoyl-CoA  (cytosol)
   Genes: WP_005893853.1 or WP_005907175.1

10. 3-cis-2-trans-enoyl-CoA isomerase (CTECOAI6), EC 5.3.3.8
   Tetradecenoyl-CoA (n-C14:1CoA) ⇌ Trans-Tetradec-2-enoyl-CoA  (cytosol)
   Genes: WP_005891199.1 or WP_005903820.1 or WP_005908042.1 or WP_040319257.1

11. 3-hydroxyacyl-CoA dehydratase (3-hydroxytetradecanoyl-CoA) (ECOAH6), EC 4.2.1.74
   (S)-3-Hydroxytetradecanoyl-CoA ⇌ H2O + Trans-Tetradec-2-enoyl-CoA  (cytosol)
   Genes: WP_005903820.1 or WP_005908042.1 or WP_005912654.1 or WP_040319257.1

12. Acyl-CoA dehydrogenase (octadecanoyl-CoA) (ACOAD8f)
   FAD + Stearoyl-CoA (n-C18:0CoA) ⇌ FADH2 + Trans-Octadec-2-enoyl-CoA  (cytosol)
   Genes: WP_005893853.1

13. 3-cis-2-trans-enoyl-CoA isomerase (CTECOAI8), EC 5.3.3.8
   Octadecenoyl-CoA (n-C18:1CoA) ⇌ Trans-Octadec-2-enoyl-CoA  (cytosol)
   Genes: WP_005891199.1 or WP_005903820.1 or WP_005908042.1 or WP_040319257.1

14. 3-hydroxyacyl-CoA dehydratase (3-hydroxyoctadecanoyl-CoA) (ECOAH8), EC 4.2.1.134
   (S)-3-Hydroxyoctadecanoyl-CoA ⇌ H2O + Trans-Octadec-2-enoyl-CoA  (cytosol)
   Genes: WP_005903820.1 or WP_005908042.1 or WP_005912654.1 or WP_040319257.1

15. 3-cis-2-trans-enoyl-CoA isomerase (CTECOAI7), EC 5.3.3.8
   Hexadecenoyl-CoA (n-C16:1CoA) ⇌ Trans-Hexadec-2-enoyl-CoA  (cytosol)
   Genes: WP_005891199.1 or WP_005903820.1 or WP_005908042.1 or WP_040319257.1

16. Acyl-CoA dehydrogenase (hexadecanoyl-CoA) (ACOAD7f), EC 1.3.99.3
   FAD + Palmitoyl-CoA (n-C16:0CoA) ⇌ FADH2 + Trans-Hexadec-2-enoyl-CoA  (cytosol)
   Genes: WP_005893853.1 or WP_005907175.1

17. 3-hydroxyacyl-CoA dehydratase (3-hydroxyhexadecanoyl-CoA) (ECOAH7), EC 4.2.1.74
   (S)-3-Hydroxyhexadecanoyl-CoA ⇌ H2O + Trans-Hexadec-2-enoyl-CoA  (cytosol)
   Genes: WP_005903820.1 or WP_005908042.1 or WP_005912654.1 or WP_040319257.1

18. Phosphatidic acid synthase (Ecoli) (PASYN_EC)
   Glycerol 3-phosphate + 0.14 Cis-hexadec-9-enoyl-[acyl-carrier protein] (n-C16:1) + 0.04 Myristoyl-ACP (n-C14:0ACP) + Cis-octadec-11-enoyl-[acyl-carrier protein] (n-C18:1) + 0.72 Palmitoyl-ACP (n-C16:0ACP) + 0.1 Cis-tetradec-7-enoyl-[acyl-carrier protein] (n-C14:1) → 2 Acyl carrier protein + 0.02 Phosphatidate (E.coli)  (cytosol)
   Genes: WP_005894057.1 and WP_005894223.1

19. Acetyl-CoA ACP transacylase (ACOATA), EC 2.3.1.86
   Acyl carrier protein + Acetyl-CoA ⇌ Acetyl-ACP + CoA  (cytosol)
   Genes: WP_005893520.1 or WP_005893791.1 or WP_005905532.1 or WP_005906819.1 or WP_005908721.1 or WP_040319293.1

20. Beta-ketoacyl-ACP synthase (KAS14), EC 2.3.1.86
   Acetyl-ACP + H+ + Malonyl-[acyl-carrier protein] → Acyl carrier protein + Acetoacetyl-ACP + CO2  (cytosol)
   Genes: WP_005893520.1 or WP_005893791.1 or WP_005905532.1 or WP_005906819.1 or WP_040319293.1

21. Malonyl-CoA-ACP transacylase (MCOATA), EC 2.3.1.86
   Acyl carrier protein + Malonyl-CoA ⇌ CoA + Malonyl-[acyl-carrier protein]  (cytosol)
   Genes: WP_005908724.1

22. Beta-ketoacyl-ACP synthase (2) (KAS15), EC 2.3.1.180
   Acetyl-CoA + H+ + Malonyl-[acyl-carrier protein] → Acetoacetyl-ACP + CO2 + CoA  (cytosol)
   Genes: WP_005893520.1 or WP_005893791.1 or WP_005905532.1 or WP_005906819.1 or WP_005908721.1

23. 3-hydroxy-myristoyl-ACP synthesis (KAS16)
   Dodecanoyl-ACP (n-C12:0ACP) + 2 H+ + Malonyl-[acyl-carrier protein] + NADPH → (R)-3-Hydroxytetradecanoyl-[acyl-carrier protein] + Acyl carrier protein + CO2 + NADP+  (cytosol)
   Genes: (WP_005890609.1 and WP_005893520.1) or (WP_005890609.1 and WP_040319293.1)

24. Malonyl-ACP decarboxylase (MACPD), EC 4.1.1.87
   H+ + Malonyl-[acyl-carrier protein] → Acetyl-ACP + CO2  (cytosol)
   Genes: WP_005893520.1 or WP_005893791.1 or WP_005905532.1 or WP_005906819.1 or WP_040319293.1

25. CDP-Diacylglycerol synthetase (Ecoli) (DASYN_EC)
   CTP + H+ + 0.02 Phosphatidate (E.coli) ⇌ Diphosphate + 0.02 CDPdiacylglycerol (E coli)  (cytosol)
   Genes: WP_040318814.1

26. Phosphatidylglycerol synthase (Ecoli) (PGSA_EC)
   Glycerol 3-phosphate + 0.02 CDPdiacylglycerol (E coli) ⇌ CMP + H+ + 0.02 Phosphatidylglycerophosphate (Ecoli)  (cytosol)
   Genes: WP_040319236.1

27. Phosphatidylglycerol phosphate phosphatase (Ecoli) (PGPP_EC), EC 3.1.3.27
   H2O + 0.02 Phosphatidylglycerophosphate (Ecoli) → Phosphate + 0.02 Phosphatidylglycerol (Ecoli)  (cytosol)
   Genes: WP_040319146.1

28. Phosphatidylserine syntase (Ecoli) (PSSA_EC)
   L-Serine + 0.02 CDPdiacylglycerol (E coli) ⇌ CMP + H+ + 0.02 Phosphatidylserine (Ecoli)  (cytosol)
   Genes: WP_005890782.1

29. Phosphatidylserine decarboxylase (Ecoli) (PSD_EC), EC 4.1.1.65
   H+ + 0.02 Phosphatidylserine (Ecoli) → CO2 + 0.02 Phosphatidylethanolamine (ecoli)  (cytosol)
   Genes: WP_040319436.1

30. Acetyl-CoA C-acetyltransferase (ACACT1r), EC 2.3.1.9
   2 Acetyl-CoA ⇌ Acetoacetyl-CoA + CoA  (cytosol)
   Genes: WP_005903822.1 or WP_005908616.1

31. 3-hydroxyacyl-CoA dehydrogenase (acetoacetyl-CoA) (HACD1), EC 1.1.1.35
   Acetoacetyl-CoA + H+ + NADH ⇌ (S)-3-Hydroxybutanoyl-CoA + NAD+  (cytosol)
   Genes: WP_005903820.1 or WP_005912654.1

32. 3-hydroxyacyl-CoA dehydrogenase (acetoacetyl-CoA) (HACD1i), EC 1.1.1.35
   (S)-3-Hydroxybutanoyl-CoA + NAD+ → Acetoacetyl-CoA + H+ + NADH  (cytosol)
   Genes: WP_005891199.1 or WP_005903820.1 or WP_005912654.1

33. 3-ketoacyl-CoA thiolase (KAT1), EC 2.3.1.9
   Acetoacetyl-CoA + CoA → 2 Acetyl-CoA  (cytosol)
   Genes: WP_005903822.1 or WP_005908616.1

34. Acetyl-CoA C-acyltransferase (butanoyl-CoA) (r) (ACACT2r), EC 2.3.1.9
   Acetyl-CoA + Butanoyl-CoA ⇌ 3-Oxohexanoyl-CoA + CoA  (cytosol)
   Genes: WP_005903822.1 or WP_005908616.1

35. 3-hydroxyacyl-CoA dehydrogenase (3-oxohexanoyl-CoA) (HACD2), EC 1.1.1.35
   3-Oxohexanoyl-CoA + H+ + NADH ⇌ (S)-3-Hydroxyhexanoyl-CoA + NAD+  (cytosol)
   Genes: WP_005903820.1 or WP_005912654.1

36. 3-hydroxyacyl-CoA dehydrogenase (3-oxohexanoyl-CoA) (HACD2i), EC 1.1.1.35
   (S)-3-Hydroxyhexanoyl-CoA + NAD+ → 3-Oxohexanoyl-CoA + H+ + NADH  (cytosol)
   Genes: WP_005891199.1 or WP_005903820.1 or WP_005912654.1

37. Acetyl-CoA C-acyltransferase (hexanoyl-CoA) (r) (ACACT3r), EC 2.3.1.9
   Acetyl-CoA + Hexanoyl-CoA (n-C6:0CoA) ⇌ 3-Oxooctanoyl-CoA + CoA  (cytosol)
   Genes: WP_005903822.1 or WP_005908616.1

38. 3-hydroxyacyl-CoA dehydrogenase (3-oxooctanoyl-CoA) (HACD3), EC 1.1.1.35
   3-Oxooctanoyl-CoA + H+ + NADH ⇌ (S)-3-Hydroxyoctanoyl-CoA + NAD+  (cytosol)
   Genes: WP_005903820.1 or WP_005912654.1

39. 3-hydroxyacyl-CoA dehydrogenase (3-oxooctanoyl-CoA) (HACD3i), EC 1.1.1.35
   (S)-3-Hydroxyoctanoyl-CoA + NAD+ → 3-Oxooctanoyl-CoA + H+ + NADH  (cytosol)
   Genes: WP_005891199.1 or WP_005903820.1 or WP_005912654.1

40. Acetyl-CoA C-acyltransferase (octanoyl-CoA) (r) (ACACT4r), EC 2.3.1.9
   Acetyl-CoA + Octanoyl-CoA (n-C8:0CoA) ⇌ 3-Oxodecanoyl-CoA + CoA  (cytosol)
   Genes: WP_005903822.1 or WP_005908616.1

41. 3-hydroxyacyl-CoA dehydrogenase (3-oxodecanoyl-CoA) (HACD4), EC 1.1.1.35
   3-Oxodecanoyl-CoA + H+ + NADH ⇌ (S)-3-Hydroxydecanoyl-CoA + NAD+  (cytosol)
   Genes: WP_005903820.1 or WP_005912654.1

42. 3-hydroxyacyl-CoA dehydratase (3-hydroxydecanoyl-CoA) (ECOAH4), EC 4.2.1.74
   (S)-3-Hydroxydecanoyl-CoA ⇌ Trans-Dec-2-enoyl-CoA + H2O  (cytosol)
   Genes: WP_005903820.1 or WP_005908042.1 or WP_005912654.1 or WP_040319257.1

43. Acyl-CoA dehydrogenase (decanoyl-CoA) (ACOAD4f), EC 1.3.99.3
   Decanoyl-CoA (n-C10:0CoA) + FAD ⇌ Trans-Dec-2-enoyl-CoA + FADH2  (cytosol)
   Genes: WP_005893853.1 or WP_005907175.1

44. 3-hydroxyacyl-CoA dehydrogenase (3-oxodecanoyl-CoA) (HACD4i), EC 1.1.1.35
   (S)-3-Hydroxydecanoyl-CoA + NAD+ → 3-Oxodecanoyl-CoA + H+ + NADH  (cytosol)
   Genes: WP_005891199.1 or WP_005903820.1 or WP_005912654.1

45. Acetyl-CoA C-acyltransferase (dodecanoyl-CoA) (r) (ACACT6r), EC 2.3.1.9
   Acetyl-CoA + Dodecanoyl-CoA (n-C12:0CoA) ⇌ 3-Oxotetradecanoyl-CoA + CoA  (cytosol)
   Genes: WP_005903822.1 or WP_005908616.1

46. 3-hydroxyacyl-CoA dehydrogenase (3-oxotetradecanoyl-CoA) (HACD6), EC 1.1.1.35
   3-Oxotetradecanoyl-CoA + H+ + NADH ⇌ (S)-3-Hydroxytetradecanoyl-CoA + NAD+  (cytosol)
   Genes: WP_005903820.1 or WP_005912654.1

47. 3-hydroxyacyl-CoA dehydrogenase (3-oxotetradecanoyl-CoA) (HACD6i), EC 1.1.1.35
   (S)-3-Hydroxytetradecanoyl-CoA + NAD+ → 3-Oxotetradecanoyl-CoA + H+ + NADH  (cytosol)
   Genes: WP_005891199.1 or WP_005903820.1 or WP_005912654.1

48. Acetyl-CoA C-acyltransferase (tetradecanoyl-CoA) (r) (ACACT7r), EC 2.3.1.9
   Acetyl-CoA + Tetradecanoyl-CoA (n-C14:0CoA) ⇌ 3-Oxohexadecanoyl-CoA + CoA  (cytosol)
   Genes: WP_005903822.1 or WP_005908616.1

49. 3-hydroxyacyl-CoA dehydrogenase (3-oxohexadecanoyl-CoA) (HACD7), EC 1.1.1.35
   3-Oxohexadecanoyl-CoA + H+ + NADH ⇌ (S)-3-Hydroxyhexadecanoyl-CoA + NAD+  (cytosol)
   Genes: WP_005903820.1 or WP_005912654.1

50. 3-hydroxyacyl-CoA dehydrogenase (3-oxohexadecanoyl-CoA) (HACD7i), EC 1.1.1.35
   (S)-3-Hydroxyhexadecanoyl-CoA + NAD+ → 3-Oxohexadecanoyl-CoA + H+ + NADH  (cytosol)
   Genes: WP_005891199.1 or WP_005903820.1 or WP_005912654.1

51. Acetyl-CoA acyltransferase (hexadecanoyl-CoA), (r) (ACACT8r)
   3-Oxooctadecanoyl-CoA + CoA ⇌ Acetyl-CoA + Palmitoyl-CoA (n-C16:0CoA)  (cytosol)
   Genes: WP_005903822.1 or WP_005908616.1

52. Acetyl-CoA carboxylase (ACCOAC), EC 6.4.1.2
   Acetyl-CoA + ATP + Bicarbonate → ADP + H+ + Malonyl-CoA + Phosphate  (cytosol)
   Genes: WP_005892086.1 and WP_005900342.1 and WP_005900344.1 and WP_005904174.1

53. Acetyl-CoA C-acyltransferase (decanoyl-CoA) (r) (ACACT5r), EC 2.3.1.9
   3-Oxododecanoyl-CoA + CoA → Acetyl-CoA + Decanoyl-CoA (n-C10:0CoA)  (cytosol)
   Genes: WP_005903822.1 or WP_005908616.1

54. 3-hydroxyacyl-CoA dehydrogenase (3-oxododecanoyl-CoA) (HACD5), EC 1.1.1.35
   3-Oxododecanoyl-CoA + H+ + NADH ⇌ (S)-3-Hydroxydodecanoyl-CoA + NAD+  (cytosol)
   Genes: WP_005903820.1 or WP_005912654.1

55. 3-hydroxyacyl-CoA dehydrogenase (3-oxododecanoyl-CoA) (HACD5i), EC 1.1.1.35
   (S)-3-Hydroxydodecanoyl-CoA + NAD+ → 3-Oxododecanoyl-CoA + H+ + NADH  (cytosol)
   Genes: WP_005891199.1 or WP_005903820.1 or WP_005912654.1

56. 3-hydroxyacyl-CoA dehydrogenase (3-oxooctadecanoyl-CoA), peroxisomal (HACD8), EC 1.1.1.35
   3-Oxooctadecanoyl-CoA + H+ + NADH ⇌ (S)-3-Hydroxyoctadecanoyl-CoA + NAD+  (cytosol)
   Genes: WP_005903820.1 or WP_005912654.1

57. 3-hydroxyacyl-CoA dehydrogenase (3-oxooctadecanoyl-CoA) (HACD8i), EC 1.1.1.35
   (S)-3-Hydroxyoctadecanoyl-CoA + NAD+ → 3-Oxooctadecanoyl-CoA + H+ + NADH  (cytosol)
   Genes: WP_005891199.1 or WP_005903820.1 or WP_005912654.1